Clusters of the STRING functional association network
Organism: Blastomyces parvus
Each line gives the genes, then the name.

GX51_08218 (Uncharacterized protein); GX51_08273 (Uncharacterized protein); GX51_07971 (Uncharacterized protein); GX51_07440 (ANK_REP_REGION domain-containing protein); GX51_05390 (Uncharacterized protein); GX51_03928 (Uncharacterized protein); GX51_03888 (Uncharacterized protein); GX51_05141 (APH domain-containing protein); GX51_04314 (Uncharacterized protein); GX51_03201 (Uncharacterized protein); GX51_02845 (Uncharacterized protein); GX51_02855 (Uncharacterized protein); GX51_02861 (Uncharacterized protein); GX51_01977 (PNP_UDP_1 domain-containing protein); GX51_01781 (Uncharacterized protein); GX51_01659 (Uncharacterized protein); GX51_01296 (Neutral protease 2); GX51_01371 (Uncharacterized protein); GX51_00980 (Uncharacterized protein); GX51_00597 (Uncharacterized protein); GX51_00504 (Uncharacterized protein) -> Mixed, incl. The canonical retinoid cycle in rods (twilight vision), and Dilute domain
GX51_08218 (Uncharacterized protein); GX51_08273 (Uncharacterized protein); GX51_07971 (Uncharacterized protein); GX51_07440 (ANK_REP_REGION domain-containing protein); GX51_05390 (Uncharacterized protein); GX51_03928 (Uncharacterized protein); GX51_04314 (Uncharacterized protein); GX51_03201 (Uncharacterized protein); GX51_02855 (Uncharacterized protein); GX51_02861 (Uncharacterized protein); GX51_01977 (PNP_UDP_1 domain-containing protein); GX51_01781 (Uncharacterized protein); GX51_01659 (Uncharacterized protein); GX51_01296 (Neutral protease 2); GX51_00597 (Uncharacterized protein); GX51_00504 (Uncharacterized protein) -> Mixed, incl. The canonical retinoid cycle in rods (twilight vision), and Peptidase M35, deuterolysin
GX51_07892 (Uncharacterized protein); GX51_07438 (ADP-ribosylation factor-like 2); GX51_05872 (TFCD_C domain-containing protein); GX51_05076 (CAP-Gly domain-containing protein); GX51_00958 (Tubulin-specific chaperone A); GX51_00420 (Uncharacterized protein) -> Post-chaperonin tubulin folding pathway, and ARF-like small GTPases
GX51_06850 (Glyco_hydro_cc domain-containing protein); GX51_06654 (Rab-GAP TBC domain-containing protein); GX51_06389 (Rab-GAP TBC domain-containing protein); GX51_05646 (Rab-GAP TBC domain-containing protein); GX51_05574 (Rab-GAP TBC domain-containing protein) -> Rab-GAP-TBC domain
GX51_08218 (Uncharacterized protein); GX51_08273 (Uncharacterized protein); GX51_05390 (Uncharacterized protein); GX51_03928 (Uncharacterized protein); GX51_00504 (Uncharacterized protein) -> Vacuolar protein processing, and The canonical retinoid cycle in rods (twilight vision)
GX51_06359 (Uncharacterized protein); GX51_07514 (Uncharacterized protein); GX51_07420 (Uncharacterized protein); GX51_07032 (Uncharacterized protein); GX51_05568 (Protein ROT1); GX51_06342 (GPN-loop GTPase); GX51_06271 (Uncharacterized protein); GX51_06010 (GPN-loop GTPase 3); GX51_03694 (Uncharacterized protein); GX51_05218 (Iwr1 domain-containing protein); GX51_04087 (Uncharacterized protein); GX51_04197 (Uncharacterized protein); GX51_04086 (Zn(2)-C6 fungal-type domain-containing protein); GX51_03890 (Uncharacterized protein); GX51_04058 (GPN-loop GTPase 2); GX51_03187 (Uncharacterized protein); GX51_02654 (Uncharacterized protein); GX51_02235 (Uncharacterized protein); GX51_02182 (Uncharacterized protein); GX51_00468 (Zn(2)-C6 fungal-type domain-containing protein); GX51_01925 (Uncharacterized protein); GX51_01392 (Uncharacterized protein) -> Mixed, incl. GPN-loop GTPase, and Small GTPase binding
GX51_06359 (Uncharacterized protein); GX51_07514 (Uncharacterized protein); GX51_07420 (Uncharacterized protein); GX51_07032 (Uncharacterized protein); GX51_05568 (Protein ROT1); GX51_06271 (Uncharacterized protein); GX51_03694 (Uncharacterized protein); GX51_04197 (Uncharacterized protein); GX51_03890 (Uncharacterized protein); GX51_03187 (Uncharacterized protein); GX51_02654 (Uncharacterized protein); GX51_02235 (Uncharacterized protein); GX51_00468 (Zn(2)-C6 fungal-type domain-containing protein); GX51_01925 (Uncharacterized protein) -> Mixed, incl. Small GTPase binding, and RlpA-like domain superfamily
GX51_07514 (Uncharacterized protein); GX51_07032 (Uncharacterized protein); GX51_04197 (Uncharacterized protein); GX51_03890 (Uncharacterized protein); GX51_02654 (Uncharacterized protein); GX51_01925 (Uncharacterized protein) -> Mixed, incl. RlpA-like domain superfamily, and Small GTPase binding
GX51_06342 (GPN-loop GTPase); GX51_06010 (GPN-loop GTPase 3); GX51_05218 (Iwr1 domain-containing protein); GX51_04058 (GPN-loop GTPase 2); GX51_02182 (Uncharacterized protein) -> GPN-loop GTPase, and Transcription by RNA polymerase II
GX51_08076 (3-phytase); GX51_07401 (Inositol hexakisphosphate and diphosphoinositol-pentakisphosphate kina); GX51_05329 (SAC domain-containing protein); GX51_06251 (IPPc domain-containing protein); GX51_05340 (Phosphatidylinositol 4-kinase); GX51_04922 (IPPc domain-containing protein); GX51_03279 (Uncharacterized protein); GX51_04663 (1-phosphatidylinositol-3-phosphate 5-kinase); GX51_04619 (Mannosyl-oligosaccharide alpha-1,2-mannosidase); GX51_04414 (Uncharacterized protein); GX51_03927 (Uncharacterized protein); GX51_03649 (Inositol-pentakisphosphate 2-kinase); GX51_03522 (Vacuole morphology and inheritance protein 14); GX51_03450 (Kinase); GX51_00951 (Uncharacterized protein); GX51_02495 (Uncharacterized protein); GX51_02170 (1-phosphatidylinositol-4-phosphate 5-kinase); GX51_02363 (PI3K/PI4K domain-containing protein); GX51_01500 (Phosphoinositide phospholipase C); GX51_01183 (Myotubularin phosphatase domain-containing protein); GX51_00446 (Uncharacterized protein); GX51_00443 (Kinase); GX51_00286 (Phosphoinositide phospholipase C); GX51_00474 (IPPc domain-containing protein); GX51_00109 (SAC domain-containing protein) -> Inositol phosphate metabolism, and Inositol hexakisphosphate kinase activity
GX51_05329 (SAC domain-containing protein); GX51_06251 (IPPc domain-containing protein); GX51_05340 (Phosphatidylinositol 4-kinase); GX51_04922 (IPPc domain-containing protein); GX51_04663 (1-phosphatidylinositol-3-phosphate 5-kinase); GX51_04619 (Mannosyl-oligosaccharide alpha-1,2-mannosidase); GX51_04414 (Uncharacterized protein); GX51_03522 (Vacuole morphology and inheritance protein 14); GX51_00951 (Uncharacterized protein); GX51_02495 (Uncharacterized protein); GX51_02170 (1-phosphatidylinositol-4-phosphate 5-kinase); GX51_02363 (PI3K/PI4K domain-containing protein); GX51_01500 (Phosphoinositide phospholipase C); GX51_01183 (Myotubularin phosphatase domain-containing protein); GX51_00286 (Phosphoinositide phospholipase C); GX51_00474 (IPPc domain-containing protein); GX51_00109 (SAC domain-containing protein) -> Phosphatidylinositol dephosphorylation, and PAS complex
GX51_05329 (SAC domain-containing protein); GX51_06251 (IPPc domain-containing protein); GX51_05340 (Phosphatidylinositol 4-kinase); GX51_04922 (IPPc domain-containing protein); GX51_02170 (1-phosphatidylinositol-4-phosphate 5-kinase); GX51_02363 (PI3K/PI4K domain-containing protein); GX51_01500 (Phosphoinositide phospholipase C); GX51_00286 (Phosphoinositide phospholipase C); GX51_00474 (IPPc domain-containing protein); GX51_00109 (SAC domain-containing protein) -> Synthesis of IP3 and IP4 in the cytosol, and 1-phosphatidylinositol 4-kinase activity
GX51_05329 (SAC domain-containing protein); GX51_05340 (Phosphatidylinositol 4-kinase); GX51_02170 (1-phosphatidylinositol-4-phosphate 5-kinase); GX51_02363 (PI3K/PI4K domain-containing protein); GX51_00109 (SAC domain-containing protein) -> 1-phosphatidylinositol 4-kinase activity, and SAC domain
GX51_07401 (Inositol hexakisphosphate and diphosphoinositol-pentakisphosphate kina); GX51_03927 (Uncharacterized protein); GX51_03649 (Inositol-pentakisphosphate 2-kinase); GX51_03450 (Kinase); GX51_00443 (Kinase) -> Inositol phosphate biosynthetic process
GX51_07045 (Fe2OG dioxygenase domain-containing protein); GX51_08173 (Ubiquitin-like modifier-activating enzyme ATG7); GX51_06165 (Fe2OG dioxygenase domain-containing protein); GX51_07546 (Cysteine protease); GX51_05541 (DNA damage-inducible protein 1); GX51_05234 (Fe2OG dioxygenase domain-containing protein); GX51_04979 (VPS15 protein kinase); GX51_05034 (Uncharacterized protein); GX51_04737 (ATG16 domain-containing protein); GX51_04763 (Fe2OG dioxygenase domain-containing protein); GX51_04725 (Fe2OG dioxygenase domain-containing protein); GX51_04668 (Sphingolipid long chain base-responsive protein LSP1); GX51_04508 (Fe2OG dioxygenase domain-containing protein); GX51_04503 (Mannan endo-1,6-alpha-mannosidase); GX51_04093 (Beclin 1); GX51_03991 (Uncharacterized protein); GX51_04179 (Fe2OG dioxygenase domain-containing protein); GX51_03898 (Serine/threonine protein kinase); GX51_03695 (ATG11 domain-containing protein); GX51_03785 (Autophagy protein 5); GX51_03555 (Autophagy-related protein 9); GX51_01745 (Mannan endo-1,6-alpha-mannosidase); GX51_03347 (Uncharacterized protein); GX51_03430 (Fe2OG dioxygenase domain-containing protein); GX51_01544 (Uncharacterized protein); GX51_03150 (Uncharacterized protein); GX51_02875 (Fe2OG dioxygenase domain-containing protein); GX51_02783 (Uncharacterized protein); GX51_00766 (Uncharacterized protein); GX51_02191 (Uncharacterized protein); GX51_02000 (Atg29_N domain-containing protein); GX51_00361 (Uncharacterized protein); GX51_01627 (Autophagy_act_C domain-containing protein); GX51_01259 (Mannan endo-1,6-alpha-mannosidase); GX51_01090 (Autophagy-related protein 3); GX51_01275 (TRP_N domain-containing protein); GX51_01101 (Uncharacterized protein); GX51_00900 (Ubiquitin-like protein ATG12); GX51_00925 (Autophagy-related protein 13); GX51_00247 (SVP1-like protein 2); GX51_00233 (Phosphatidylinositol 3-kinase VPS34); GX51_00003 (ULK/ULK protein kinase) -> Autophagy - other, and Organic cation transport
GX51_08173 (Ubiquitin-like modifier-activating enzyme ATG7); GX51_07546 (Cysteine protease); GX51_04979 (VPS15 protein kinase); GX51_04737 (ATG16 domain-containing protein); GX51_04668 (Sphingolipid long chain base-responsive protein LSP1); GX51_04503 (Mannan endo-1,6-alpha-mannosidase); GX51_04093 (Beclin 1); GX51_03991 (Uncharacterized protein); GX51_03898 (Serine/threonine protein kinase); GX51_03695 (ATG11 domain-containing protein); GX51_03785 (Autophagy protein 5); GX51_03555 (Autophagy-related protein 9); GX51_01745 (Mannan endo-1,6-alpha-mannosidase); GX51_03347 (Uncharacterized protein); GX51_01544 (Uncharacterized protein); GX51_03150 (Uncharacterized protein); GX51_02783 (Uncharacterized protein); GX51_00361 (Uncharacterized protein); GX51_01627 (Autophagy_act_C domain-containing protein); GX51_01259 (Mannan endo-1,6-alpha-mannosidase); GX51_01090 (Autophagy-related protein 3); GX51_01275 (TRP_N domain-containing protein); GX51_01101 (Uncharacterized protein); GX51_00900 (Ubiquitin-like protein ATG12); GX51_00925 (Autophagy-related protein 13); GX51_00247 (SVP1-like protein 2); GX51_00233 (Phosphatidylinositol 3-kinase VPS34); GX51_00003 (ULK/ULK protein kinase) -> Autophagy - other, and Mannan endo-1,6-alpha-mannosidase
GX51_08173 (Ubiquitin-like modifier-activating enzyme ATG7); GX51_07546 (Cysteine protease); GX51_04979 (VPS15 protein kinase); GX51_04737 (ATG16 domain-containing protein); GX51_04093 (Beclin 1); GX51_03991 (Uncharacterized protein); GX51_03898 (Serine/threonine protein kinase); GX51_03695 (ATG11 domain-containing protein); GX51_03785 (Autophagy protein 5); GX51_03555 (Autophagy-related protein 9); GX51_03347 (Uncharacterized protein); GX51_01544 (Uncharacterized protein); GX51_03150 (Uncharacterized protein); GX51_02783 (Uncharacterized protein); GX51_00361 (Uncharacterized protein); GX51_01090 (Autophagy-related protein 3); GX51_01101 (Uncharacterized protein); GX51_00900 (Ubiquitin-like protein ATG12); GX51_00925 (Autophagy-related protein 13); GX51_00233 (Phosphatidylinositol 3-kinase VPS34); GX51_00003 (ULK/ULK protein kinase) -> Autophagy - other
GX51_08173 (Ubiquitin-like modifier-activating enzyme ATG7); GX51_04979 (VPS15 protein kinase); GX51_04737 (ATG16 domain-containing protein); GX51_04093 (Beclin 1); GX51_03991 (Uncharacterized protein); GX51_03785 (Autophagy protein 5); GX51_01544 (Uncharacterized protein); GX51_03150 (Uncharacterized protein); GX51_01090 (Autophagy-related protein 3); GX51_00900 (Ubiquitin-like protein ATG12); GX51_00233 (Phosphatidylinositol 3-kinase VPS34) -> Autophagy - other
GX51_08173 (Ubiquitin-like modifier-activating enzyme ATG7); GX51_04737 (ATG16 domain-containing protein); GX51_03785 (Autophagy protein 5); GX51_01090 (Autophagy-related protein 3); GX51_00900 (Ubiquitin-like protein ATG12) -> Atg8 ligase activity, and Isopeptide bond
GX51_03695 (ATG11 domain-containing protein); GX51_03555 (Autophagy-related protein 9); GX51_02783 (Uncharacterized protein); GX51_01101 (Uncharacterized protein); GX51_00925 (Autophagy-related protein 13); GX51_00003 (ULK/ULK protein kinase) -> Mixed, incl. Atg1/ULK1 kinase complex, and Phospholipid scramblase activity
GX51_07045 (Fe2OG dioxygenase domain-containing protein); GX51_06165 (Fe2OG dioxygenase domain-containing protein); GX51_05541 (DNA damage-inducible protein 1); GX51_05234 (Fe2OG dioxygenase domain-containing protein); GX51_05034 (Uncharacterized protein); GX51_04763 (Fe2OG dioxygenase domain-containing protein); GX51_04725 (Fe2OG dioxygenase domain-containing protein); GX51_04508 (Fe2OG dioxygenase domain-containing protein); GX51_04179 (Fe2OG dioxygenase domain-containing protein); GX51_03430 (Fe2OG dioxygenase domain-containing protein); GX51_02875 (Fe2OG dioxygenase domain-containing protein); GX51_00766 (Uncharacterized protein); GX51_02191 (Uncharacterized protein); GX51_02000 (Atg29_N domain-containing protein) -> Non-haem dioxygenase N-terminal domain, and Ubiquitin family
GX51_07971 (Uncharacterized protein); GX51_07440 (ANK_REP_REGION domain-containing protein); GX51_04314 (Uncharacterized protein); GX51_03201 (Uncharacterized protein); GX51_02855 (Uncharacterized protein); GX51_02861 (Uncharacterized protein); GX51_01977 (PNP_UDP_1 domain-containing protein) -> The canonical retinoid cycle in rods (twilight vision), and Phosphorylase superfamily
GX51_05234 (Fe2OG dioxygenase domain-containing protein); GX51_04763 (Fe2OG dioxygenase domain-containing protein); GX51_04725 (Fe2OG dioxygenase domain-containing protein); GX51_04508 (Fe2OG dioxygenase domain-containing protein); GX51_04179 (Fe2OG dioxygenase domain-containing protein) -> Non-haem dioxygenase N-terminal domain
GX51_05541 (DNA damage-inducible protein 1); GX51_05034 (Uncharacterized protein); GX51_00766 (Uncharacterized protein); GX51_02191 (Uncharacterized protein); GX51_02000 (Atg29_N domain-containing protein) -> Ubiquitin family, and Organic cation transport
GX51_08195 (Uncharacterized protein); GX51_05913 (Uncharacterized protein); GX51_06006 (Uncharacterized protein); GX51_05757 (Uncharacterized protein); GX51_03641 (Solute carrier family 29 (Equilibrative nucleoside transporter), membe); GX51_05247 (CUE domain-containing protein); GX51_04726 (MYND-type domain-containing protein); GX51_03063 (Uncharacterized protein); GX51_04198 (Uncharacterized protein); GX51_03784 (Uncharacterized protein); GX51_01534 (Uncharacterized protein); GX51_02688 (Uncharacterized protein); GX51_01942 (UBIQUITIN_CONJUGAT_2 domain-containing protein); GX51_01580 (Uncharacterized protein); GX51_00880 (Uncharacterized protein) -> Mostly uncharacterized, incl. Nucleoside transport, and Lysosome organization
GX51_06006 (Uncharacterized protein); GX51_05757 (Uncharacterized protein); GX51_03641 (Solute carrier family 29 (Equilibrative nucleoside transporter), membe); GX51_03063 (Uncharacterized protein); GX51_03784 (Uncharacterized protein); GX51_02688 (Uncharacterized protein); GX51_01580 (Uncharacterized protein) -> Mixed, incl. Nucleoside transport, and Tag1
GX51_08229 (Peroxin/Ferlin domain-containing protein); GX51_07442 (Uncharacterized protein); GX51_07026 (Uncharacterized protein); GX51_05231 (Complement component 1 Q subcomponent-binding protein, mitochondrial); GX51_06197 (Uncharacterized protein); GX51_04642 (Uncharacterized protein); GX51_05550 (Spindle pole body component); GX51_05411 (Spindle pole body component); GX51_03822 (DASH complex subunit DAD2); GX51_04805 (Uncharacterized protein); GX51_04274 (Fe2OG dioxygenase domain-containing protein); GX51_03730 (Uncharacterized protein); GX51_03421 (Uncharacterized protein); GX51_03136 (Uncharacterized protein); GX51_03137 (DASH complex subunit SPC19); GX51_02915 (Uncharacterized protein); GX51_02514 (Tubulin gamma chain); GX51_02570 (Mitotic-spindle organizing protein 1); GX51_02082 (DASH complex subunit DAD1); GX51_02047 (Spindle pole body component); GX51_01576 (Uncharacterized protein); GX51_00293 (Spindle pole body component); GX51_00303 (DASH complex subunit ASK1); GX51_00378 (DASH complex subunit DAD3); GX51_00218 (Uncharacterized protein); GX51_00219 (Uncharacterized protein) -> Mixed, incl. Outer kinetochore, and Gamma-tubulin complex
GX51_08229 (Peroxin/Ferlin domain-containing protein); GX51_05231 (Complement component 1 Q subcomponent-binding protein, mitochondrial); GX51_06197 (Uncharacterized protein); GX51_04642 (Uncharacterized protein); GX51_05550 (Spindle pole body component); GX51_05411 (Spindle pole body component); GX51_04805 (Uncharacterized protein); GX51_04274 (Fe2OG dioxygenase domain-containing protein); GX51_03730 (Uncharacterized protein); GX51_03421 (Uncharacterized protein); GX51_03136 (Uncharacterized protein); GX51_02915 (Uncharacterized protein); GX51_02514 (Tubulin gamma chain); GX51_02570 (Mitotic-spindle organizing protein 1); GX51_02047 (Spindle pole body component); GX51_01576 (Uncharacterized protein); GX51_00293 (Spindle pole body component) -> Gamma-tubulin complex, and Pentatricopeptide repeat
GX51_08229 (Peroxin/Ferlin domain-containing protein); GX51_05550 (Spindle pole body component); GX51_05411 (Spindle pole body component); GX51_04274 (Fe2OG dioxygenase domain-containing protein); GX51_03730 (Uncharacterized protein); GX51_03421 (Uncharacterized protein); GX51_02915 (Uncharacterized protein); GX51_02514 (Tubulin gamma chain); GX51_02570 (Mitotic-spindle organizing protein 1); GX51_02047 (Spindle pole body component); GX51_01576 (Uncharacterized protein); GX51_00293 (Spindle pole body component) -> Gamma-tubulin complex, and Pentatricopeptide repeat
GX51_05550 (Spindle pole body component); GX51_05411 (Spindle pole body component); GX51_03730 (Uncharacterized protein); GX51_02514 (Tubulin gamma chain); GX51_02570 (Mitotic-spindle organizing protein 1); GX51_02047 (Spindle pole body component); GX51_00293 (Spindle pole body component) -> Gamma-tubulin complex
GX51_07026 (Uncharacterized protein); GX51_03822 (DASH complex subunit DAD2); GX51_03137 (DASH complex subunit SPC19); GX51_00303 (DASH complex subunit ASK1); GX51_00378 (DASH complex subunit DAD3) -> DASH complex
GX51_08059 (Ethanolamine kinase); GX51_07888 (Methyltranfer_dom domain-containing protein); GX51_07573 (J domain-containing protein); GX51_07329 (Pre-rRNA-processing protein TSR4); GX51_06935 (Uncharacterized protein); GX51_06873 (Ethanolamine-phosphate cytidylyltransferase); GX51_06587 (Uncharacterized protein); GX51_06305 (Uncharacterized protein); GX51_06235 (GFA domain-containing protein); GX51_05755 (Uncharacterized protein); AIM41 (Altered inheritance of mitochondria protein 41); GX51_05479 (Uncharacterized protein); GX51_04636 (Endo/exonuclease/phosphatase domain-containing protein); GX51_04409 (Choline kinase); GX51_04398 (Methyltransf_25 domain-containing protein); GX51_04345 (Uncharacterized protein); GX51_03910 (Uncharacterized protein); GX51_03877 (Uncharacterized protein); GX51_03255 (MYND-type domain-containing protein); GX51_03303 (MYND-type domain-containing protein); GX51_01564 (Uncharacterized protein); GX51_02649 (Methyltranfer_dom domain-containing protein); GX51_02567 (Choline-phosphate cytidylyltransferase); GX51_02325 (Uncharacterized protein); GX51_01883 (Uncharacterized protein); GX51_01724 (2-methylcitrate dehydratase); GX51_01748 (Uncharacterized protein); GX51_01405 (Uncharacterized protein); GX51_01333 (Endo/exonuclease/phosphatase domain-containing protein); GX51_01331 (Methyltransf_11 domain-containing protein); GX51_00457 (GFA domain-containing protein); GX51_00337 (Methyltransf_25 domain-containing protein) -> Mixed, incl. Hedgehog off state, and CDP-choline pathway
GX51_08059 (Ethanolamine kinase); GX51_07888 (Methyltranfer_dom domain-containing protein); GX51_07329 (Pre-rRNA-processing protein TSR4); GX51_06935 (Uncharacterized protein); GX51_06873 (Ethanolamine-phosphate cytidylyltransferase); GX51_06587 (Uncharacterized protein); GX51_06305 (Uncharacterized protein); GX51_06235 (GFA domain-containing protein); GX51_05755 (Uncharacterized protein); AIM41 (Altered inheritance of mitochondria protein 41); GX51_05479 (Uncharacterized protein); GX51_04636 (Endo/exonuclease/phosphatase domain-containing protein); GX51_04409 (Choline kinase); GX51_03910 (Uncharacterized protein); GX51_03255 (MYND-type domain-containing protein); GX51_03303 (MYND-type domain-containing protein); GX51_01564 (Uncharacterized protein); GX51_02649 (Methyltranfer_dom domain-containing protein); GX51_02567 (Choline-phosphate cytidylyltransferase); GX51_02325 (Uncharacterized protein); GX51_01883 (Uncharacterized protein); GX51_01724 (2-methylcitrate dehydratase); GX51_01748 (Uncharacterized protein); GX51_01405 (Uncharacterized protein); GX51_01333 (Endo/exonuclease/phosphatase domain-containing protein); GX51_01331 (Methyltransf_11 domain-containing protein) -> Mixed, incl. Hedgehog off state, and CDP-choline pathway
GX51_08059 (Ethanolamine kinase); GX51_07329 (Pre-rRNA-processing protein TSR4); GX51_06935 (Uncharacterized protein); GX51_06873 (Ethanolamine-phosphate cytidylyltransferase); GX51_06305 (Uncharacterized protein); GX51_06235 (GFA domain-containing protein); GX51_05755 (Uncharacterized protein); AIM41 (Altered inheritance of mitochondria protein 41); GX51_05479 (Uncharacterized protein); GX51_04409 (Choline kinase); GX51_03910 (Uncharacterized protein); GX51_03255 (MYND-type domain-containing protein); GX51_03303 (MYND-type domain-containing protein); GX51_01564 (Uncharacterized protein); GX51_02649 (Methyltranfer_dom domain-containing protein); GX51_02567 (Choline-phosphate cytidylyltransferase); GX51_02325 (Uncharacterized protein); GX51_01724 (2-methylcitrate dehydratase); GX51_01748 (Uncharacterized protein); GX51_01405 (Uncharacterized protein) -> Mixed, incl. CDP-choline pathway, and Hedgehog off state
GX51_08059 (Ethanolamine kinase); GX51_06873 (Ethanolamine-phosphate cytidylyltransferase); GX51_06305 (Uncharacterized protein); GX51_05755 (Uncharacterized protein); AIM41 (Altered inheritance of mitochondria protein 41); GX51_04409 (Choline kinase); GX51_03910 (Uncharacterized protein); GX51_03255 (MYND-type domain-containing protein); GX51_01564 (Uncharacterized protein); GX51_02649 (Methyltranfer_dom domain-containing protein); GX51_02567 (Choline-phosphate cytidylyltransferase); GX51_02325 (Uncharacterized protein); GX51_01724 (2-methylcitrate dehydratase); GX51_01748 (Uncharacterized protein); GX51_01405 (Uncharacterized protein) -> Mixed, incl. CDP-choline pathway, and Methyltransferase domain
GX51_08059 (Ethanolamine kinase); GX51_06873 (Ethanolamine-phosphate cytidylyltransferase); GX51_06305 (Uncharacterized protein); AIM41 (Altered inheritance of mitochondria protein 41); GX51_04409 (Choline kinase); GX51_03910 (Uncharacterized protein); GX51_02649 (Methyltranfer_dom domain-containing protein); GX51_02567 (Choline-phosphate cytidylyltransferase); GX51_02325 (Uncharacterized protein); GX51_01724 (2-methylcitrate dehydratase) -> Mixed, incl. CDP-choline pathway, and Arsenite methyltransferase-like
GX51_08059 (Ethanolamine kinase); GX51_06873 (Ethanolamine-phosphate cytidylyltransferase); GX51_06305 (Uncharacterized protein); GX51_04409 (Choline kinase); GX51_02567 (Choline-phosphate cytidylyltransferase) -> CDP-choline pathway, and CTP:phosphocholine cytidylyltransferase domain
GX51_03888 (Uncharacterized protein); GX51_05141 (APH domain-containing protein); GX51_02845 (Uncharacterized protein); GX51_01371 (Uncharacterized protein); GX51_00980 (Uncharacterized protein) -> Mixed, incl. Dilute domain, and Response to acid chemical
